L-valine degradation in Brevundimonas intermedia

Class: Amino-acid degradation. Proteins placed by automatic annotation (unreviewed entries).

Member: 3-hydroxyisobutyrate dehydrogenase (EC 1.1.1.31). Genes: mmsB (EGY25_00525, A0A4Y9S1A4)
  3-hydroxy-2-methylpropanoate + NAD(+) = 2-methyl-3-oxopropanoate + NADH + H(+) [RHEA:17681]
